One subsystem of EMBL GEMs Janibacter corallicola NBRC 107790, a genome-scale metabolic model of Janibacter corallicola NBRC 107790: 3 reactions and 4 genes.
The model file names no subsystems; reactions are grouped by the subsystem or pathway that their identifiers have in BiGG, VMH, KEGG or MetaCyc, so a group may be only a fragment of its pathway.

- ATP + Coenzyme A + Hexadecanoate (n-C16:0) → AMP + Palmitoyl-CoA (n-C16:0CoA) + Diphosphate in the cytosol. Fatty acid  CoA ligase  hexadecanoate (EC 6.2.1.3), encoded by WP_068250118.1 or WP_068251700.1 or WP_068252647.1 or WP_068256056.1.
- ATP + Coenzyme A + Hexadecenoate (n-C16:1) → AMP + Hexadecenoyl-CoA (n-C16:1CoA) + Diphosphate in the cytosol. Fatty acid  CoA ligase  hexadecenoate, encoded by WP_068250118.1 or WP_068252647.1.
- ATP + Coenzyme A + Octadecenoate (n-C18:1) → AMP + Octadecenoyl-CoA (n-C18:1CoA) + Diphosphate in the cytosol. Fatty acid  CoA ligase  octadecenoate, encoded by WP_068250118.1 or WP_068252647.1.

Subsystem: Fatty acid activation